RNA degradation - Paracoccus sanguinis
KEGG pathway psan03018
Organism: Paracoccus sanguinis (Prokaryotes > Bacteria > Alphaproteobacteria > Paracoccus)
Derived from the reference map by orthology, which does not show that the pathway is active here.
Class: Genetic Information Processing > Folding, sorting and degradation

[Genes]
- HGN31_04590: RNA pyrophosphohydrolase [K08311; EC 3.6.1.-]
- HGN31_07535: Rne/Rng family ribonuclease [K08300; EC 3.1.26.12]
- eno (HGN31_13305): phosphopyruvate hydratase [K01689; EC 4.2.1.11]
- pnp (HGN31_07820): polyribonucleotide nucleotidyltransferase [K00962; EC 2.7.7.8]
- HGN31_02145: DEAD/DEAH box helicase [K11927; EC 5.6.2.7]
- rnr (HGN31_03890): ribonuclease R [K12573; EC 3.1.13.1]
- recQ (HGN31_10145): DNA helicase RecQ [K03654; EC 5.6.2.4]
- rho (HGN31_08010): transcription termination factor Rho [K03628]
- HGN31_02915: ribonuclease J [K12574; EC 3.1.-.-]
- dnaK (HGN31_04810): molecular chaperone DnaK [K04043]
- groL (HGN31_01150): chaperonin GroEL [K04077; EC 5.6.1.7]
- hfq (HGN31_04380): RNA chaperone Hfq [K03666]
- HGN31_01170: RNA degradosome polyphosphate kinase [K00937; EC 2.7.4.1]
- ppk2 (HGN31_02310): polyphosphate kinase 2 [K22468; EC 2.7.4.34]
- ppk2 (HGN31_14205): polyphosphate kinase 2 [K22468; EC 2.7.4.34]
- HGN31_07615: CCA tRNA nucleotidyltransferase [K00970; EC 2.7.7.19]
